Organism: Microdochium bolleyi. Proteins placed by automatic annotation (unreviewed entries).

Sub-pathway: L-homoserine from L-aspartate
Step 2 of 3: aspartate-semialdehyde dehydrogenase (EC 1.2.1.11). Genes: Micbo1qcDRAFT_231455 (A0A136J9G5)
  L-aspartate 4-semialdehyde + phosphate + NADP(+) = 4-phospho-L-aspartate + NADPH + H(+) [RHEA:24284]
Step 3 of 3: homoserine dehydrogenase (EC 1.1.1.3). Genes: Micbo1qcDRAFT_140530 (A0A136IN47)
  L-homoserine + NADP(+) = L-aspartate 4-semialdehyde + NADPH + H(+) [RHEA:15761]

Not placed at a step:
Other members. Genes: Micbo1qcDRAFT_731 (A0A136JGX6)

Pathway: L-methionine biosynthesis via de novo pathway (amino-acid biosynthesis) in Microdochium bolleyi.
